phaeogem Pelvetia canaliculata: plasmalogen biosynthesis I (aerobic)
Organism: Pelvetia canaliculata
11 reactions and 25 genes.

1. acyl-CoA:glycerone-phosphate O-acyltransferase (2.3.1.42-RXN)
   a long-chain fatty acyl-CoA + glycerone phosphate -> a 1-long-chain acyl-glycerone 3-phosphate + CoA  (cytosol)
   Genes: (P_canaliculata_contig4566_16914_1) or (P_canaliculata_contig24842_11842_1)

2. 1-acyl-glycerone-3-phosphate:long-chain-alcohol O-3-phospho-2-oxopropanyltransferase (ALKYLGLYCERONE-PHOSPHATE-SYNTHASE-RXN)
   a 1-long-chain acyl-glycerone 3-phosphate + a long-chain fatty alcohol -> a 1-alkyl-glycerone 3-phosphate + a long-chain fatty acid + H+  (cytosol)
   Genes: (P_canaliculata_contig9318_23329_1 and P_canaliculata_contig154654_6841_1) or (P_canaliculata_contig154654_6841_1) or (P_canaliculata_contig9318_23329_1)

3. acyl/alkyl-DHAP reductase (RXN-17728)
   a 1-alkyl-glycerone 3-phosphate + NADPH + H+ -> a 1-alkyl-sn-glycerol 3-phosphate + NADP+  (cytosol)
   Genes: P_canaliculata_contig23447_11361_1

4. ATP:choline phosphotransferase (CHOLINE-KINASE-RXN)
   choline + ATP -> ADP + H+ + phosphocholine  (cytosol)
   Genes: (P_canaliculata_contig34_14505_1) or (P_canaliculata_contig5315_18192_1) or (P_canaliculata_contig17491_8847_1) or (P_canaliculata_contig5994_19212_1) or (P_canaliculata_contig36394_15044_1)

5. CTP:choline-phosphate cytidylyltransferase (2.7.7.15-RXN)
   CTP + phosphocholine + H+ -> CDP-choline + diphosphate  (cytosol)
   Genes: P_canaliculata_contig10734_967_1

6. RXN-17733
   a 2-acyl-1-alkyl-sn-glycerol + CDP-choline -> a plasmanylcholine + CMP + H+  (cytosol)
   Genes: (P_canaliculata_contig17999_9114_1 and P_canaliculata_contig105_683_1) or (P_canaliculata_contig105_683_1) or (P_canaliculata_contig17999_9114_1) or (P_canaliculata_contig237_11449_1)

7. ATP:ethanolamine O-phosphotransferase (ETHANOLAMINE-KINASE-RXN)
   ethanolamine + ATP -> H+ + O-phosphoethanolamine + ADP  (cytosol)
   Genes: (P_canaliculata_contig5315_18192_1) or (P_canaliculata_contig17491_8847_1) or (P_canaliculata_contig36394_15044_1) or (P_canaliculata_contig5994_19212_1) or (P_canaliculata_contig34_14505_1)

8. CTP:ethanolamine-phosphate cytidylyltransferase (2.7.7.14-RXN)
   H+ + O-phosphoethanolamine + CTP -> CDP-ethanolamine + diphosphate  (cytosol)
   Genes: (P_canaliculata_contig23393_11343_1 and P_canaliculata_contig413_16038_1) or (P_canaliculata_contig413_16038_1) or (P_canaliculata_contig23393_11343_1)

9. RXN-17731
   CDP-ethanolamine + a 2-acyl-1-alkyl-sn-glycerol -> CMP + H+ + a plasmanylethanolamine  (cytosol)
   Genes: P_canaliculata_contig149367_6228_1 and P_canaliculata_contig237_11449_1

10. RXN-17730
   a 2-acyl-1-alkyl-sn-glycerol 3-phosphate + H2O -> a 2-acyl-1-alkyl-sn-glycerol + phosphate  (cytosol)
   Genes: (P_canaliculata_contig2388_11501_1) or (P_canaliculata_contig211_10494_1) or (P_canaliculata_contig8427_22229_1) or (P_canaliculata_contig29779_13416_1) or (P_canaliculata_contig1996_9987_1) or (P_canaliculata_contig12896_3753_1)

11. RXN-17734
   a plasmenylethanolamine + H2O -> a 2-acyl-1-Z-alk-1-enyl-sn-glycerol + O-phosphoethanolamine + H+  (cytosol)
   Genes: P_canaliculata_contig16311_7738_1 and P_canaliculata_contig5256_18116_1